Organism: Kalanchoe marnieriana
Source: PlantRegMap (part 3 of 4)
Method: promoter scan with the factor's binding motif, no further support

Genes with the motif in their promoter, continued:
Kalax.0100s0089, Kalax.0580s0025, Kalax.1093s0003, Kalax.0238s0053, Kalax.0573s0001, Kalax.0045s0047, Kalax.0611s0016, Kalax.0247s0010, Kalax.0708s0014, Kalax.0225s0018, Kalax.0639s0003, Kalax.0407s0039, Kalax.0027s0108, Kalax.0036s0141, Kalax.0042s0093, Kalax.0006s0088, Kalax.0036s0105, Kalax.0181s0075, Kalax.0156s0013, Kalax.0007s0149, Kalax.0608s0026, Kalax.0541s0036, Kalax.1362s0007, Kalax.0184s0019, Kalax.0362s0019,
Kalax.0322s0032, Kalax.0034s0005, Kalax.1198s0003, Kalax.0247s0045, Kalax.0160s0019, Kalax.0279s0003, Kalax.0218s0044, Kalax.0060s0055, Kalax.0025s0129, Kalax.0019s0131, Kalax.0015s0197, Kalax.0210s0025, Kalax.0170s0002, Kalax.0325s0001, Kalax.0016s0087, Kalax.0042s0060, Kalax.0112s0033, Kalax.0392s0026, Kalax.0667s0010, Kalax.0555s0025, Kalax.0357s0023, Kalax.0001s0032, Kalax.0189s0030, Kalax.0402s0023, Kalax.0684s0012,
Kalax.0636s0011, Kalax.0183s0012, Kalax.0011s0082, Kalax.1301s0001, Kalax.0103s0028, Kalax.0002s0024, Kalax.0120s0041, Kalax.0019s0168, Kalax.0993s0006, Kalax.1244s0003, Kalax.0494s0011, Kalax.0252s0027, Kalax.0340s0024, Kalax.0363s0005, Kalax.0385s0011, Kalax.0099s0056, Kalax.0833s0016, Kalax.1331s0002, Kalax.0165s0057, Kalax.0239s0059, Kalax.0025s0065, Kalax.0350s0023, Kalax.0315s0034, Kalax.0239s0005, Kalax.0383s0004,
Kalax.0060s0066, Kalax.0002s0156, Kalax.0439s0008, Kalax.0525s0013, Kalax.0002s0135, Kalax.0036s0109, Kalax.0234s0015, Kalax.0946s0016, Kalax.0026s0185, Kalax.0020s0014, Kalax.1518s0002, Kalax.0703s0009, Kalax.0306s0012, Kalax.0186s0060, Kalax.0216s0030, Kalax.0114s0051, Kalax.0163s0029, Kalax.0733s0019, Kalax.0061s0054, Kalax.0025s0005, Kalax.0441s0015, Kalax.0025s0131, Kalax.0525s0012, Kalax.0295s0003, Kalax.0091s0041,
Kalax.0107s0092, Kalax.0698s0010, Kalax.0342s0029, Kalax.0329s0021, Kalax.0001s0092, Kalax.0236s0050, Kalax.0381s0001, Kalax.0487s0026, Kalax.1245s0006, Kalax.0039s0143, Kalax.0413s0025, Kalax.0034s0110, Kalax.0388s0032, Kalax.0471s0025, Kalax.0033s0056, Kalax.0660s0028, Kalax.0043s0053, Kalax.0177s0085, Kalax.0712s0014, Kalax.0748s0012, Kalax.0700s0003, Kalax.0232s0024, Kalax.0034s0166, Kalax.1394s0006, Kalax.0034s0060,
Kalax.0444s0014, Kalax.0441s0037, Kalax.0007s0092, Kalax.0048s0079, Kalax.1326s0006, Kalax.0434s0033, Kalax.0004s0048, Kalax.1074s0006, Kalax.0165s0009, Kalax.0009s0079, Kalax.0021s0010, Kalax.0949s0012, Kalax.0704s0010, Kalax.0034s0187, Kalax.0254s0028, Kalax.0012s0164, Kalax.0240s0001, Kalax.0725s0006, Kalax.0574s0008, Kalax.0033s0059, Kalax.0204s0067, Kalax.0106s0004, Kalax.0004s0172, Kalax.0003s0007, Kalax.0053s0071,
Kalax.0476s0010, Kalax.0905s0003, Kalax.0810s0008, Kalax.0360s0028, Kalax.0098s0071, Kalax.0782s0014, Kalax.0328s0029, Kalax.0736s0012, Kalax.0572s0010, Kalax.0034s0032, Kalax.0046s0069, Kalax.0146s0069, Kalax.0140s0038, Kalax.0487s0034, Kalax.0610s0033, Kalax.0560s0009, Kalax.0177s0023, Kalax.0154s0008, Kalax.0066s0087, Kalax.0285s0023, Kalax.0161s0029, Kalax.0114s0101, Kalax.0022s0179, Kalax.0122s0017, Kalax.0384s0020,
Kalax.0733s0014, Kalax.0461s0009, Kalax.0205s0060, Kalax.0292s0017, Kalax.0142s0073, Kalax.0132s0035, Kalax.0846s0008, Kalax.0137s0082, Kalax.0048s0069, Kalax.0018s0134, Kalax.0793s0002, Kalax.0631s0022, Kalax.0943s0012, Kalax.0701s0008, Kalax.0059s0035, Kalax.0026s0088, Kalax.0025s0014, Kalax.0061s0084, Kalax.0835s0002, Kalax.0893s0004, Kalax.0008s0183, Kalax.0030s0148, Kalax.0036s0047, Kalax.0036s0032, Kalax.0282s0007,
Kalax.0948s0001, Kalax.0217s0025, Kalax.0150s0040, Kalax.0445s0007, Kalax.0015s0195, Kalax.0956s0008, Kalax.0375s0025, Kalax.0391s0022, Kalax.0051s0093, Kalax.0181s0052, Kalax.0662s0012, Kalax.0203s0021, Kalax.0447s0028, Kalax.0040s0097, Kalax.0006s0269, Kalax.0263s0005, Kalax.0152s0041, Kalax.0441s0029, Kalax.0341s0016, Kalax.0195s0002, Kalax.0363s0013, Kalax.0042s0054, Kalax.0316s0032, Kalax.0008s0101, Kalax.0536s0029,
Kalax.0501s0020, Kalax.0303s0028, Kalax.0024s0127, Kalax.1254s0001, Kalax.0263s0015, Kalax.0113s0039, Kalax.0016s0006, Kalax.0320s0013, Kalax.0760s0011, Kalax.0087s0023, Kalax.0512s0008, Kalax.0161s0037, Kalax.0204s0008, Kalax.0302s0051, Kalax.0166s0013, Kalax.0476s0028, Kalax.0043s0012, Kalax.0943s0013, Kalax.0009s0061, Kalax.0258s0022, Kalax.0216s0057, Kalax.0142s0025, Kalax.0066s0037, Kalax.0375s0038, Kalax.0029s0164,
Kalax.0385s0015, Kalax.0034s0089, Kalax.0354s0003, Kalax.0008s0190, Kalax.0188s0023, Kalax.0003s0243, Kalax.0099s0071, Kalax.0108s0073, Kalax.1437s0003, Kalax.0516s0006, Kalax.0003s0268, Kalax.1319s0003, Kalax.0170s0033, Kalax.0890s0006, Kalax.0109s0014, Kalax.0222s0002, Kalax.0034s0157, Kalax.0263s0001, Kalax.0152s0090, Kalax.1103s0001, Kalax.0021s0109, Kalax.0136s0111, Kalax.0645s0013, Kalax.0733s0011, Kalax.0870s0013,
Kalax.0290s0037, Kalax.0070s0035, Kalax.0216s0065, Kalax.0277s0035, Kalax.0949s0011, Kalax.0014s0149, Kalax.0048s0084, Kalax.0564s0008, Kalax.0084s0009, Kalax.0001s0126, Kalax.0143s0061, Kalax.0062s0026, Kalax.0569s0016, Kalax.0012s0092, Kalax.0168s0033, Kalax.0900s0002, Kalax.1787s0002, Kalax.0278s0027, Kalax.0034s0183, Kalax.0009s0083, Kalax.3060s0001, Kalax.0060s0037, Kalax.0566s0007, Kalax.0720s0022, Kalax.0066s0072,
Kalax.0045s0049, Kalax.0012s0145, Kalax.0708s0017, Kalax.0221s0004, Kalax.0242s0032, Kalax.0239s0066, Kalax.0802s0009, Kalax.0731s0018, Kalax.0337s0014, Kalax.0496s0028, Kalax.0020s0098, Kalax.0473s0010, Kalax.0349s0014, Kalax.0492s0040, Kalax.0038s0120, Kalax.0437s0041, Kalax.1831s0002, Kalax.0011s0188, Kalax.0028s0105, Kalax.0258s0049, Kalax.0925s0003, Kalax.1074s0013, Kalax.1298s0005, Kalax.0064s0003, Kalax.0097s0024,
Kalax.0091s0022, Kalax.0238s0033, Kalax.0024s0004, Kalax.0002s0161, Kalax.0236s0049, Kalax.0448s0034, Kalax.0267s0004, Kalax.0181s0068, Kalax.0022s0134, Kalax.0072s0100, Kalax.0292s0019, Kalax.0451s0061, Kalax.0076s0056, Kalax.0103s0025, Kalax.0653s0027, Kalax.0314s0032, Kalax.0338s0028, Kalax.0172s0009, Kalax.0682s0016, Kalax.0555s0009, Kalax.0755s0010, Kalax.0056s0081, Kalax.0146s0088, Kalax.0024s0054, Kalax.0351s0030,
Kalax.0036s0126, Kalax.0753s0003, Kalax.0196s0044, Kalax.0291s0039, Kalax.0012s0218, Kalax.0206s0015, Kalax.0109s0004, Kalax.0222s0025, Kalax.0347s0047, Kalax.0045s0006, Kalax.0307s0046, Kalax.0025s0099, Kalax.0054s0030, Kalax.0707s0016, Kalax.0050s0087, Kalax.0991s0007, Kalax.0199s0053, Kalax.0158s0037, Kalax.1620s0004, Kalax.0007s0093, Kalax.0450s0043, Kalax.0059s0033, Kalax.0554s0020, Kalax.0205s0008, Kalax.0027s0143,
Kalax.0442s0025, Kalax.0008s0062, Kalax.0094s0064, Kalax.0764s0002, Kalax.0843s0001, Kalax.0580s0018, Kalax.0908s0003, Kalax.0574s0004, Kalax.0017s0043, Kalax.0159s0034, Kalax.0270s0041, Kalax.0329s0023, Kalax.0174s0008, Kalax.0256s0002, Kalax.0289s0046, Kalax.0608s0004, Kalax.0004s0297, Kalax.0094s0057, Kalax.0068s0106, Kalax.0093s0077, Kalax.0337s0029, Kalax.0003s0150, Kalax.0390s0003, Kalax.1178s0003, Kalax.0060s0146,
Kalax.1047s0003, Kalax.2824s0001, Kalax.0217s0026, Kalax.0251s0004, Kalax.0078s0086, Kalax.0419s0010, Kalax.0638s0003, Kalax.0123s0021, Kalax.0450s0033, Kalax.0074s0047, Kalax.0164s0101, Kalax.1307s0002, Kalax.1404s0001, Kalax.0230s0029, Kalax.0003s0177, Kalax.0386s0027, Kalax.0026s0022, Kalax.1464s0002, Kalax.0248s0040, Kalax.0080s0064, Kalax.1243s0006, Kalax.0379s0019, Kalax.0097s0076, Kalax.0219s0037, Kalax.0457s0044,
Kalax.0342s0010, Kalax.0194s0025, Kalax.0537s0017, Kalax.1176s0014, Kalax.0129s0044, Kalax.0884s0015, Kalax.0039s0031, Kalax.0045s0025, Kalax.0513s0015, Kalax.0086s0078, Kalax.0258s0029, Kalax.0742s0004, Kalax.0618s0010, Kalax.0150s0074, Kalax.0670s0023, Kalax.0287s0046, Kalax.0294s0021, Kalax.1268s0007, Kalax.0183s0048, Kalax.0382s0004, Kalax.0122s0069, Kalax.0014s0103, Kalax.0552s0028, Kalax.0114s0108, Kalax.0032s0062,
Kalax.0598s0013, Kalax.0326s0030, Kalax.0026s0157, Kalax.0812s0007, Kalax.0099s0010, Kalax.0096s0032, Kalax.0099s0065, Kalax.0372s0005, Kalax.0964s0013, Kalax.0836s0018, Kalax.0837s0003, Kalax.0136s0028, Kalax.0660s0016, Kalax.0028s0109, Kalax.0090s0028, Kalax.0057s0104, Kalax.0007s0151, Kalax.0493s0042, Kalax.0380s0026, Kalax.0582s0014, Kalax.0003s0235, Kalax.0217s0024, Kalax.0402s0011, Kalax.1254s0009, Kalax.0034s0099,
Kalax.0168s0073, Kalax.0109s0067, Kalax.0451s0042, Kalax.1403s0003, Kalax.0758s0017, Kalax.0904s0006, Kalax.1670s0003, Kalax.0085s0030, Kalax.0034s0098, Kalax.0017s0053, Kalax.0137s0075, Kalax.0009s0283, Kalax.0298s0040, Kalax.0049s0020, Kalax.1334s0001, Kalax.0966s0003, Kalax.1434s0003, Kalax.0093s0058, Kalax.0299s0010, Kalax.0177s0005, Kalax.0063s0123, Kalax.0041s0127, Kalax.0010s0140, Kalax.0018s0104, Kalax.0055s0032,
Kalax.0141s0044, Kalax.0013s0174, Kalax.0638s0008, Kalax.0754s0008, Kalax.0510s0019, Kalax.0241s0046, Kalax.0349s0007, Kalax.1047s0011, Kalax.0038s0038, Kalax.0232s0013, Kalax.0964s0014, Kalax.0544s0006, Kalax.0027s0122, Kalax.0220s0047, Kalax.0670s0028, Kalax.1397s0006, Kalax.0102s0040, Kalax.0265s0011, Kalax.0502s0003, Kalax.0006s0083, Kalax.0060s0148, Kalax.0478s0009, Kalax.0348s0039, Kalax.0024s0086, Kalax.0159s0023,
Kalax.0066s0089, Kalax.1589s0002, Kalax.0327s0036, Kalax.0032s0023, Kalax.0875s0010, Kalax.0140s0063, Kalax.0516s0022, Kalax.0132s0075, Kalax.0404s0020, Kalax.0555s0027, Kalax.0267s0012, Kalax.0024s0156, Kalax.0166s0037, Kalax.0187s0013, Kalax.0087s0070, Kalax.0452s0007, Kalax.0387s0002, Kalax.0598s0018, Kalax.0666s0008, Kalax.0729s0008, Kalax.0311s0018, Kalax.0417s0011, Kalax.1202s0006, Kalax.0109s0094, Kalax.0019s0151,
Kalax.0136s0096, Kalax.0020s0029, Kalax.0047s0085, Kalax.0515s0022, Kalax.0346s0037, Kalax.0521s0002, Kalax.0058s0047, Kalax.0236s0024, Kalax.0572s0023, Kalax.0173s0042, Kalax.0179s0046, Kalax.0011s0057, Kalax.0087s0021, Kalax.0324s0008, Kalax.0603s0018, Kalax.0010s0115, Kalax.0316s0007, Kalax.0104s0063, Kalax.0130s0070, Kalax.0038s0086, Kalax.0032s0116, Kalax.0435s0023, Kalax.0181s0061, Kalax.0064s0054, Kalax.0614s0024,
Kalax.0005s0299, Kalax.2072s0001, Kalax.0013s0111, Kalax.0702s0014, Kalax.0087s0082, Kalax.0033s0126, Kalax.0220s0057, Kalax.0100s0027, Kalax.0053s0069, Kalax.0322s0042, Kalax.0022s0129, Kalax.0333s0021, Kalax.0164s0031, Kalax.0109s0019, Kalax.0949s0016, Kalax.0056s0028, Kalax.0287s0011, Kalax.0578s0018, Kalax.0181s0032, Kalax.0376s0027, Kalax.0269s0045, Kalax.1288s0002, Kalax.0007s0067, Kalax.0156s0056, Kalax.0433s0023,
Kalax.0159s0062, Kalax.0203s0008, Kalax.0030s0105, Kalax.0104s0052, Kalax.0325s0007, Kalax.0252s0013, Kalax.0657s0001, Kalax.0105s0055, Kalax.0387s0006, Kalax.0010s0256, Kalax.0178s0028, Kalax.0335s0004, Kalax.0021s0046, Kalax.0337s0024, Kalax.0469s0015, Kalax.0387s0017, Kalax.0343s0015, Kalax.0005s0213, Kalax.0545s0034, Kalax.0731s0019, Kalax.2779s0001, Kalax.0283s0048, Kalax.0187s0015, Kalax.0139s0018, Kalax.0106s0071,
Kalax.0250s0043, Kalax.1115s0005, Kalax.0919s0009, Kalax.0241s0002, Kalax.1479s0002, Kalax.0771s0012, Kalax.1832s0003, Kalax.1504s0003, Kalax.0030s0019, Kalax.0160s0049, Kalax.0734s0012, Kalax.0370s0025, Kalax.0528s0013, Kalax.0199s0046, Kalax.0959s0002, Kalax.0037s0069, Kalax.0176s0032, Kalax.0046s0039, Kalax.0293s0012, Kalax.0113s0011, Kalax.0451s0007, Kalax.0278s0017, Kalax.0318s0025, Kalax.0178s0026, Kalax.0352s0033,
Kalax.0592s0017, Kalax.0162s0025, Kalax.0555s0022, Kalax.0384s0032, Kalax.0036s0147, Kalax.0793s0007, Kalax.0558s0010, Kalax.0203s0053, Kalax.0732s0003, Kalax.0298s0008, Kalax.0182s0052, Kalax.0002s0173, Kalax.0849s0007, Kalax.0836s0017, Kalax.0810s0020, Kalax.0951s0002, Kalax.0902s0010, Kalax.0016s0130, Kalax.0300s0028, Kalax.0757s0012, Kalax.0045s0072, Kalax.0725s0008, Kalax.0195s0054, Kalax.0139s0031, Kalax.0465s0020,
Kalax.0054s0082, Kalax.0018s0024, Kalax.0045s0050, Kalax.1218s0005, Kalax.0440s0025, Kalax.0368s0007, Kalax.0516s0027, Kalax.0053s0043, Kalax.0508s0013, Kalax.1140s0001, Kalax.0111s0042, Kalax.0098s0029, Kalax.0747s0010, Kalax.0047s0050, Kalax.0484s0012, Kalax.0216s0033, Kalax.0608s0029, Kalax.1706s0001, Kalax.0065s0116, Kalax.1014s0009, Kalax.0027s0040, Kalax.0249s0008, Kalax.1688s0002, Kalax.0974s0002, Kalax.0333s0007,
Kalax.0157s0066, Kalax.0112s0066, Kalax.0073s0024, Kalax.1296s0002, Kalax.0004s0077, Kalax.0092s0091, Kalax.0017s0080, Kalax.0069s0029, Kalax.1945s0002, Kalax.0047s0053, Kalax.0023s0065, Kalax.0006s0274, Kalax.0047s0054, Kalax.1006s0006, Kalax.0761s0002, Kalax.0477s0015, Kalax.0825s0007, Kalax.0004s0095, Kalax.0531s0007, Kalax.0981s0001, Kalax.0002s0264, Kalax.0178s0091, Kalax.0093s0072, Kalax.0012s0173, Kalax.0063s0141,
Kalax.0192s0021, Kalax.0913s0009, Kalax.0146s0054, Kalax.0903s0012, Kalax.1168s0001, Kalax.0049s0095, Kalax.1083s0004, Kalax.1108s0002, Kalax.0710s0008, Kalax.0038s0140, Kalax.0558s0014, Kalax.0204s0066, Kalax.0760s0016, Kalax.0038s0104, Kalax.0173s0017, Kalax.0739s0020, Kalax.0300s0031, Kalax.0128s0054, Kalax.0022s0149, Kalax.0185s0050, Kalax.0688s0007, Kalax.0071s0051, Kalax.0034s0116, Kalax.0298s0058, Kalax.0109s0005,
Kalax.0047s0074, Kalax.1314s0004, Kalax.0821s0021, Kalax.0691s0009, Kalax.0008s0151, Kalax.0948s0007, Kalax.0246s0024, Kalax.0205s0087, Kalax.0887s0012, Kalax.0828s0022, Kalax.0013s0046, Kalax.0310s0002, Kalax.0347s0003, Kalax.0708s0012, Kalax.0073s0016, Kalax.0029s0096, Kalax.1356s0002, Kalax.0139s0001, Kalax.0370s0024, Kalax.0999s0006, Kalax.0287s0012, Kalax.1031s0009, Kalax.0180s0065, Kalax.0319s0017, Kalax.0628s0001,
Kalax.0002s0154, Kalax.0086s0040, Kalax.0752s0002, Kalax.0045s0063, Kalax.0087s0066, Kalax.0225s0058, Kalax.0161s0035, Kalax.0822s0009, Kalax.0834s0008, Kalax.0994s0003, Kalax.0082s0082, Kalax.0896s0001, Kalax.0158s0075, Kalax.0409s0010, Kalax.1074s0003, Kalax.0041s0132, Kalax.0621s0026, Kalax.0014s0143, Kalax.0047s0097, Kalax.0053s0073, Kalax.0014s0129, Kalax.0279s0048, Kalax.0182s0033, Kalax.0166s0076, Kalax.0001s0240,
Kalax.0010s0134, Kalax.0016s0150, Kalax.0154s0015, Kalax.0468s0010, Kalax.0012s0246, Kalax.0007s0139, Kalax.0197s0003, Kalax.0204s0007, Kalax.0022s0146, Kalax.0108s0040, Kalax.0013s0061, Kalax.0279s0030, Kalax.0532s0028, Kalax.0056s0156, Kalax.0672s0016, Kalax.0048s0019, Kalax.0025s0101, Kalax.0167s0013, Kalax.0328s0011, Kalax.0945s0014, Kalax.0012s0222, Kalax.0286s0022, Kalax.0085s0024, Kalax.1006s0008, Kalax.0350s0013,
Kalax.0304s0036, Kalax.0231s0029, Kalax.0178s0017, Kalax.0099s0048, Kalax.1131s0004, Kalax.0230s0033, Kalax.0140s0025, Kalax.0008s0107, Kalax.1001s0011, Kalax.0253s0003, Kalax.0421s0032, Kalax.0101s0004, Kalax.0002s0119, Kalax.0756s0004, Kalax.0132s0072, Kalax.0284s0022, Kalax.0560s0007, Kalax.0186s0061, Kalax.0393s0032, Kalax.0730s0011, Kalax.0277s0060, Kalax.0477s0003, Kalax.1382s0002, Kalax.0218s0063, Kalax.0132s0091,
Kalax.0430s0003, Kalax.0287s0043, Kalax.1339s0003, Kalax.0006s0186, Kalax.0276s0026, Kalax.0347s0035, Kalax.0019s0036, Kalax.0089s0029, Kalax.1374s0003, Kalax.0393s0027, Kalax.0666s0003, Kalax.0322s0034, Kalax.0053s0037, Kalax.0661s0012, Kalax.0053s0097, Kalax.0003s0238, Kalax.0252s0022, Kalax.1258s0004, Kalax.0320s0037, Kalax.0502s0007, Kalax.0232s0055, Kalax.0421s0039, Kalax.0896s0006, Kalax.0883s0011, Kalax.0072s0026,
Kalax.0589s0001, Kalax.0087s0015, Kalax.0017s0191, Kalax.0079s0071, Kalax.1005s0011, Kalax.0105s0013, Kalax.0271s0017, Kalax.0836s0002, Kalax.0016s0021, Kalax.0055s0104, Kalax.0037s0035, Kalax.0687s0020, Kalax.0114s0028, Kalax.0010s0006, Kalax.0723s0010, Kalax.0142s0055, Kalax.0456s0009, Kalax.1258s0008, Kalax.0900s0008, Kalax.0509s0009, Kalax.0081s0003, Kalax.0156s0034, Kalax.0077s0010, Kalax.1595s0001, Kalax.0352s0046,
Kalax.0002s0034, Kalax.0660s0022, Kalax.0752s0007, Kalax.0182s0074, Kalax.0495s0003, Kalax.0454s0020, Kalax.0218s0022, Kalax.0296s0004, Kalax.1322s0004, Kalax.0162s0090, Kalax.0440s0002, Kalax.0505s0005, Kalax.0244s0026, Kalax.1343s0001, Kalax.0909s0009, Kalax.0127s0013, Kalax.0331s0018, Kalax.0203s0018, Kalax.0445s0036, Kalax.1272s0003, Kalax.0132s0044, Kalax.0140s0014, Kalax.0857s0004, Kalax.0332s0035, Kalax.0109s0013,
Kalax.0698s0007, Kalax.0043s0109, Kalax.1092s0004, Kalax.1926s0001, Kalax.0100s0066, Kalax.0278s0005, Kalax.0342s0008, Kalax.0052s0084, Kalax.0422s0019, Kalax.0003s0196, Kalax.0054s0115, Kalax.0028s0162, Kalax.0003s0164, Kalax.0001s0082, Kalax.0582s0020, Kalax.0033s0023, Kalax.0013s0186, Kalax.1042s0009, Kalax.0158s0034, Kalax.0396s0007, Kalax.0173s0039, Kalax.0148s0049, Kalax.0462s0028, Kalax.1633s0005, Kalax.1835s0002,
Kalax.0210s0058, Kalax.0137s0018, Kalax.0653s0021, Kalax.0027s0085, Kalax.0815s0008, Kalax.2881s0001, Kalax.0443s0016, Kalax.0210s0005, Kalax.0476s0027, Kalax.0055s0022, Kalax.0004s0276, Kalax.0847s0002, Kalax.0114s0037, Kalax.0518s0011, Kalax.0061s0151, Kalax.0002s0065, Kalax.0003s0195, Kalax.0291s0024, Kalax.0296s0021, Kalax.1493s0006, Kalax.0098s0016, Kalax.0505s0013, Kalax.0030s0070, Kalax.0076s0009, Kalax.0224s0027,
Kalax.0345s0022, Kalax.0119s0023, Kalax.0399s0004, Kalax.0547s0010, Kalax.0185s0026, Kalax.0166s0074, Kalax.1852s0001, Kalax.0820s0006, Kalax.0035s0079, Kalax.1016s0003, Kalax.0494s0005, Kalax.0373s0032, Kalax.0393s0009, Kalax.0056s0134, Kalax.0077s0084, Kalax.0050s0033, Kalax.0066s0015, Kalax.0206s0004, Kalax.0049s0101, Kalax.0015s0122, Kalax.0269s0004, Kalax.0008s0002, Kalax.0818s0012, Kalax.0177s0057, Kalax.0782s0001,
Kalax.0034s0174, Kalax.0038s0008, Kalax.1453s0005, Kalax.0209s0055, Kalax.0529s0011, Kalax.0669s0013, Kalax.0445s0050, Kalax.0243s0015, Kalax.0241s0056, Kalax.0973s0005, Kalax.0860s0014, Kalax.0024s0179, Kalax.0079s0021, Kalax.0421s0054, Kalax.0182s0026, Kalax.0032s0141, Kalax.0019s0080, Kalax.0230s0047, Kalax.0022s0137, Kalax.0032s0130, Kalax.0277s0029, Kalax.0159s0021, Kalax.0057s0108, Kalax.0008s0197, Kalax.0125s0030,
Kalax.0283s0049, Kalax.0139s0083, Kalax.0991s0006, Kalax.0248s0048, Kalax.0918s0008, Kalax.0529s0007, Kalax.0397s0023, Kalax.0623s0010, Kalax.0051s0118, Kalax.1296s0003, Kalax.0082s0010, Kalax.0786s0011, Kalax.0384s0017, Kalax.0669s0026, Kalax.0130s0088, Kalax.0003s0002, Kalax.0009s0135, Kalax.0024s0098, Kalax.0156s0044, Kalax.0170s0029, Kalax.0023s0112, Kalax.0448s0006, Kalax.0053s0144, Kalax.0773s0032, Kalax.0682s0017,
Kalax.0279s0020, Kalax.0368s0039, Kalax.0095s0071, Kalax.1361s0001, Kalax.0132s0090, Kalax.0361s0038, Kalax.0263s0063, Kalax.0177s0088, Kalax.0818s0015, Kalax.0053s0083, Kalax.0069s0058, Kalax.0218s0033, Kalax.0196s0100, Kalax.1612s0003, Kalax.0275s0049, Kalax.0084s0045, Kalax.0047s0036, Kalax.1563s0001, Kalax.1968s0001, Kalax.0870s0006, Kalax.0054s0099, Kalax.0077s0083, Kalax.0441s0042, Kalax.0016s0059, Kalax.0267s0023,
Kalax.0142s0033, Kalax.0428s0023, Kalax.0567s0025, Kalax.0646s0029, Kalax.0410s0004, Kalax.0240s0018, Kalax.0452s0016, Kalax.0065s0030, Kalax.0016s0199, Kalax.0870s0011, Kalax.0027s0036, Kalax.0007s0159, Kalax.0028s0190, Kalax.0783s0007, Kalax.0059s0001, Kalax.0578s0010, Kalax.0027s0055, Kalax.0128s0003, Kalax.0492s0044, Kalax.0025s0109, Kalax.0258s0007, Kalax.0005s0291, Kalax.0467s0013, Kalax.1594s0003, Kalax.0229s0073,
Kalax.0557s0022, Kalax.0779s0003, Kalax.0061s0041, Kalax.0030s0023, Kalax.0004s0055, Kalax.0174s0029, Kalax.0056s0004, Kalax.0435s0004, Kalax.0754s0004, Kalax.0092s0031, Kalax.0785s0030, Kalax.0423s0018, Kalax.0121s0043, Kalax.0575s0005, Kalax.0163s0005, Kalax.0206s0046, Kalax.0063s0144, Kalax.0131s0072, Kalax.0389s0012, Kalax.0542s0014, Kalax.0227s0022, Kalax.0117s0060, Kalax.0201s0025, Kalax.0054s0063, Kalax.0218s0078,
Kalax.0047s0110, Kalax.0106s0047, Kalax.0030s0045, Kalax.0034s0048, Kalax.0507s0020, Kalax.0241s0060, Kalax.1181s0004, Kalax.0885s0002, Kalax.0089s0074, Kalax.0263s0002, Kalax.0758s0014, Kalax.0398s0007, Kalax.1002s0007, Kalax.0388s0028, Kalax.0551s0002, Kalax.0022s0089, Kalax.0013s0178, Kalax.0039s0104, Kalax.0132s0037, Kalax.1145s0001, Kalax.0035s0036, Kalax.0164s0065, Kalax.0354s0011, Kalax.0014s0118, Kalax.0227s0028,
Kalax.0003s0018, Kalax.0581s0004, Kalax.0012s0161, Kalax.0091s0063, Kalax.0046s0086, Kalax.0368s0010, Kalax.0611s0013, Kalax.0117s0066, Kalax.0053s0063, Kalax.1611s0001, Kalax.0115s0066, Kalax.0655s0011, Kalax.0039s0078, Kalax.0042s0050, Kalax.0437s0043, Kalax.0476s0016, Kalax.0020s0074, Kalax.0056s0059, Kalax.1433s0005, Kalax.0242s0033, Kalax.0018s0110, Kalax.0432s0020, Kalax.0198s0034, Kalax.0169s0039, Kalax.0874s0012,
Kalax.0080s0032, Kalax.0105s0010, Kalax.0126s0034, Kalax.0191s0036, Kalax.0924s0006, Kalax.0614s0007, Kalax.0510s0002, Kalax.0248s0023, Kalax.0030s0079, Kalax.0058s0031, Kalax.0001s0169, Kalax.1083s0010, Kalax.0061s0061, Kalax.0314s0009, Kalax.0779s0004, Kalax.0945s0006, Kalax.0017s0192, Kalax.0258s0003, Kalax.0107s0090, Kalax.0324s0007, Kalax.0013s0149, Kalax.0005s0082, Kalax.0049s0026, Kalax.0238s0034, Kalax.0516s0021,
Kalax.0856s0001, Kalax.0142s0059, Kalax.0887s0003, Kalax.0025s0135, Kalax.0390s0013, Kalax.0398s0027, Kalax.0061s0102, Kalax.0870s0002, Kalax.0053s0008, Kalax.0017s0039, Kalax.1002s0008, Kalax.0030s0104, Kalax.0844s0017, Kalax.0096s0009, Kalax.1115s0006, Kalax.0228s0037, Kalax.0324s0021, Kalax.0115s0013, Kalax.0203s0034, Kalax.1920s0001, Kalax.0958s0002, Kalax.0146s0068, Kalax.0012s0206, Kalax.0214s0013, Kalax.0968s0007,
Kalax.0067s0038, Kalax.0755s0014, Kalax.0247s0049, Kalax.1059s0002, Kalax.1189s0004, Kalax.0371s0015, Kalax.1199s0002, Kalax.1323s0003, Kalax.0121s0007, Kalax.0243s0014, Kalax.0056s0072, Kalax.0411s0013, Kalax.0192s0050, Kalax.0011s0055, Kalax.0279s0050, Kalax.0792s0008, Kalax.0492s0003, Kalax.0039s0159, Kalax.0024s0029, Kalax.0986s0008, Kalax.0008s0135, Kalax.0176s0027, Kalax.0262s0020, Kalax.0981s0003, Kalax.0038s0103,
Kalax.0252s0028, Kalax.0083s0024, Kalax.0360s0015, Kalax.0172s0047, Kalax.0019s0035, Kalax.0109s0042, Kalax.0055s0090, Kalax.1035s0006, Kalax.0274s0016, Kalax.0450s0042, Kalax.0449s0024, Kalax.0125s0043, Kalax.0490s0010, Kalax.0031s0125, Kalax.1552s0001, Kalax.0862s0020, Kalax.0960s0007, Kalax.0198s0010, Kalax.1024s0005, Kalax.0013s0089, Kalax.0445s0012, Kalax.0145s0016, Kalax.0240s0036, Kalax.0154s0003, Kalax.0057s0044,
Kalax.1193s0007, Kalax.0962s0009, Kalax.0522s0003, Kalax.0229s0061, Kalax.0290s0003, Kalax.0135s0052, Kalax.0596s0033, Kalax.1263s0001, Kalax.0054s0019, Kalax.0006s0278, Kalax.0027s0166, Kalax.0043s0051, Kalax.0378s0009, Kalax.0161s0031, Kalax.0203s0005, Kalax.0457s0010, Kalax.0340s0023, Kalax.0136s0057, Kalax.0152s0055, Kalax.0158s0054, Kalax.0510s0023, Kalax.0001s0087, Kalax.0248s0017, Kalax.0043s0020, Kalax.0409s0038,
Kalax.0925s0012, Kalax.0940s0010, Kalax.0703s0017, Kalax.0531s0008, Kalax.0677s0021, Kalax.0113s0027, Kalax.0057s0036, Kalax.0177s0030, Kalax.0518s0012, Kalax.0062s0023, Kalax.0310s0063, Kalax.0452s0035, Kalax.0121s0044, Kalax.0605s0009, Kalax.0342s0035, Kalax.0181s0005, Kalax.0498s0017, Kalax.0234s0053, Kalax.0418s0001, Kalax.0420s0005, Kalax.0527s0031, Kalax.0114s0076, Kalax.0499s0024, Kalax.0063s0009, Kalax.0152s0011,
Kalax.0003s0006, Kalax.0062s0103, Kalax.0061s0160, Kalax.0573s0017, Kalax.0366s0032, Kalax.0158s0042, Kalax.0377s0021, Kalax.0058s0012, Kalax.0007s0089, Kalax.0631s0006, Kalax.0841s0009, Kalax.0527s0019, Kalax.0669s0024, Kalax.1188s0004, Kalax.0164s0074, Kalax.0027s0147, Kalax.0027s0096, Kalax.0384s0025, Kalax.0245s0017, Kalax.0205s0007, Kalax.0063s0001, Kalax.0079s0063, Kalax.0608s0020, Kalax.0785s0016, Kalax.0468s0030,
Kalax.1149s0003, Kalax.0012s0202, Kalax.0574s0028, Kalax.0090s0053, Kalax.0401s0002, Kalax.0004s0145, Kalax.0222s0024, Kalax.0016s0177, Kalax.0054s0073, Kalax.0190s0064, Kalax.0362s0041, Kalax.0096s0018, Kalax.0873s0014, Kalax.0161s0028, Kalax.0011s0003, Kalax.0930s0007, Kalax.0153s0011, Kalax.0946s0015, Kalax.0846s0012, Kalax.0964s0006, Kalax.0241s0003, Kalax.1403s0004, Kalax.0031s0074, Kalax.0051s0075, Kalax.0242s0034,
Kalax.0179s0012, Kalax.0703s0014, Kalax.0087s0065, Kalax.0479s0015, Kalax.1191s0006, Kalax.0142s0009, Kalax.0882s0006, Kalax.0994s0001, Kalax.0145s0056, Kalax.0077s0050, Kalax.0104s0049, Kalax.0109s0025, Kalax.0051s0065, Kalax.0258s0018, Kalax.0038s0130, Kalax.0822s0012, Kalax.0007s0135, Kalax.0987s0002, Kalax.0640s0009, Kalax.1265s0006, Kalax.0047s0093, Kalax.0030s0038, Kalax.0010s0190, Kalax.0206s0057, Kalax.0061s0049,
Kalax.0258s0035, Kalax.0531s0012, Kalax.0138s0019, Kalax.0121s0062, Kalax.1383s0005, Kalax.0535s0028, Kalax.0739s0003, Kalax.0077s0054, Kalax.0329s0027, Kalax.0862s0005, Kalax.0408s0017, Kalax.0625s0013, Kalax.0026s0118, Kalax.0089s0035, Kalax.0607s0005, Kalax.0124s0031, Kalax.0057s0126, Kalax.0313s0018, Kalax.0708s0010, Kalax.0242s0003, Kalax.0057s0067, Kalax.0006s0108, Kalax.0314s0034, Kalax.0545s0006, Kalax.0164s0052,
Kalax.0144s0012, Kalax.1802s0001, Kalax.0150s0014, Kalax.0005s0022, Kalax.0045s0039, Kalax.1493s0004, Kalax.0603s0013, Kalax.1832s0002, Kalax.0009s0002, Kalax.0116s0056, Kalax.0110s0073, Kalax.0233s0033, Kalax.0091s0078, Kalax.0228s0014, Kalax.0047s0056, Kalax.1496s0003, Kalax.1147s0010, Kalax.0353s0018, Kalax.0006s0026, Kalax.0542s0013, Kalax.0130s0057, Kalax.0054s0029, Kalax.0165s0029, Kalax.1262s0007, Kalax.0013s0190,
Kalax.0329s0033, Kalax.1639s0002, Kalax.0134s0029, Kalax.0412s0011, Kalax.0097s0047, Kalax.0431s0017, Kalax.0059s0073, Kalax.0835s0009, Kalax.0196s0098, Kalax.0407s0010, Kalax.0372s0014, Kalax.0150s0064, Kalax.0181s0071, Kalax.0596s0005, Kalax.0082s0075, Kalax.0872s0013, Kalax.0091s0015, Kalax.0031s0085, Kalax.0195s0021, Kalax.0149s0060, Kalax.0159s0074, Kalax.0411s0029, Kalax.0275s0050, Kalax.0028s0046, Kalax.0680s0004,
Kalax.1243s0001, Kalax.0046s0100, Kalax.2342s0001, Kalax.0861s0003, Kalax.0080s0006, Kalax.0304s0040, Kalax.0798s0010, Kalax.0555s0020, Kalax.0580s0014, Kalax.0596s0020, Kalax.0239s0051, Kalax.0102s0021, Kalax.0249s0011, Kalax.0687s0016, Kalax.0934s0008, Kalax.0244s0041, Kalax.0131s0064, Kalax.0502s0025, Kalax.1283s0003, Kalax.1776s0001, Kalax.0131s0052, Kalax.0399s0046, Kalax.0556s0009, Kalax.0180s0024, Kalax.0073s0094,
Kalax.0421s0028, Kalax.0002s0306, Kalax.0066s0018, Kalax.0842s0009, Kalax.0263s0028, Kalax.0982s0013, Kalax.0415s0011, Kalax.0092s0098, Kalax.0964s0002, Kalax.0773s0024, Kalax.0071s0061, Kalax.0038s0089, Kalax.0375s0014, Kalax.0364s0038, Kalax.0493s0057, Kalax.0661s0032, Kalax.0249s0006, Kalax.1535s0001, Kalax.0004s0284, Kalax.0320s0024, Kalax.0025s0122, Kalax.1375s0007, Kalax.0100s0004, Kalax.1699s0003, Kalax.0670s0034,
Kalax.1046s0004, Kalax.0457s0031, Kalax.0356s0006, Kalax.0044s0111, Kalax.0775s0009, Kalax.0722s0006, Kalax.0239s0038, Kalax.0437s0046, Kalax.0109s0030, Kalax.1375s0003, Kalax.0177s0018, Kalax.0004s0108, Kalax.1175s0003, Kalax.0031s0047, Kalax.1041s0014, Kalax.0326s0009, Kalax.0002s0118, Kalax.0027s0016, Kalax.0631s0024, Kalax.0270s0054, Kalax.0261s0003, Kalax.0278s0055, Kalax.0479s0023, Kalax.0010s0150, Kalax.1057s0009,
Kalax.0191s0035, Kalax.0815s0009, Kalax.0538s0010, Kalax.0568s0030, Kalax.1495s0006, Kalax.0752s0010, Kalax.0911s0018, Kalax.0222s0032, Kalax.0279s0009, Kalax.0201s0011, Kalax.0012s0183, Kalax.0252s0007, Kalax.0485s0040, Kalax.1112s0002, Kalax.0710s0001, Kalax.0004s0189, Kalax.0135s0018, Kalax.0221s0002, Kalax.0216s0050, Kalax.0643s0006, Kalax.0036s0050, Kalax.0631s0015, Kalax.0192s0003, Kalax.0013s0086, Kalax.0053s0077

Regulon: Kalax.0031s0052 targets
